Glyoxylate cycle in Sphingomonas mucosissima

Class: Carbohydrate metabolism. Proteins placed by automatic annotation (unreviewed entries).

Sub-pathway: (S)-malate from isocitrate
Step 2 of 2: malate synthase (EC 2.3.3.9). Genes: glcB (SPMU_22080, A0A245ZJ65)
  glyoxylate + acetyl-CoA + H2O = (S)-malate + CoA + H(+) [RHEA:18181]
